Phosphatidylcholine biosynthesis in Oryza glaberrima

Class: Phospholipid metabolism. Proteins placed by automatic annotation (unreviewed entries).

Member: phosphatidyl-N-methylethanolamine N-methyltransferase (EC 2.1.1.71). Genes: LOC127761855 (I1P257)
  a 1,2-diacyl-sn-glycero-3-phospho-N,N-dimethylethanolamine + S-adenosyl-L-methionine = a 1,2-diacyl-sn-glycero-3-phosphocholine + S-adenosyl-L-homocysteine + H(+) [RHEA:32739]
  a 1,2-diacyl-sn-glycero-3-phospho-N-methylethanolamine + S-adenosyl-L-methionine = a 1,2-diacyl-sn-glycero-3-phospho-N,N-dimethylethanolamine + S-adenosyl-L-homocysteine + H(+) [RHEA:32735]
